A KEGG organism pathway
Organism: Corynebacterium coyleae (Prokaryotes > Bacteria > Actinomycetota > Corynebacterium)
Genes are placed on KEGG's reference pathway by orthology. The organism may not use every step.

## Genes
  rplA (CCOY_01825): large subunit ribosomal protein L1 [K02863]
  rplJ (CCOY_01865): large subunit ribosomal protein L10 [K02864]
  rplK (CCOY_01820): large subunit ribosomal protein L11 [K02867]
  rplN (CCOY_02055): large subunit ribosomal protein L14 [K02874]
  rplO (CCOY_02110): large subunit ribosomal protein L15 [K02876]
  rplP (CCOY_01990): large subunit ribosomal protein L16 [K02878]
  rplQ (CCOY_02160): large subunit ribosomal protein L17 [K02879]
  rplR (CCOY_02095): large subunit ribosomal protein L18 [K02881]
  rplT (CCOY_06015): large subunit ribosomal protein L20 [K02887]
  rplU (CCOY_09315): large subunit ribosomal protein L21 [K02888]
  rplV (CCOY_01980): large subunit ribosomal protein L22 [K02890]
  rplW (CCOY_01965): large subunit ribosomal protein L23 [K02892]
  rplX (CCOY_02060): large subunit ribosomal protein L24 [K02895]
  ctc (CCOY_04400): large subunit ribosomal protein L25 [K02897]
  rpmA (CCOY_09310): large subunit ribosomal protein L27 [K02899]
  rpmB (CCOY_04040): large subunit ribosomal protein L28 [K02902]
  rpmC (CCOY_01995): large subunit ribosomal protein L29 [K02904]
  rplC (CCOY_01955): large subunit ribosomal protein L3 [K02906]
  rpmD (CCOY_02105): large subunit ribosomal protein L30 [K02907]
  rpmE2 (CCOY_04055): large subunit ribosomal protein L31 [K02909]
  CCOY_04060: large subunit ribosomal protein L32 [K02911]
  rpmG2 (CCOY_04035): large subunit ribosomal protein L33 [K02913]
  rpmH (CCOY_12110): large subunit ribosomal protein L34 [K02914]
  rpmI (CCOY_06010): large subunit ribosomal protein L35 [K02916]
  ykgO (CCOY_09775): large subunit ribosomal protein L36 [K02919]
  rplD (CCOY_01960): large subunit ribosomal protein L4 [K02926]
  rplE (CCOY_02065): large subunit ribosomal protein L5 [K02931]
  rplL (CCOY_01870): large subunit ribosomal protein L7/L12 [K02935]
  rplI (CCOY_11600): large subunit ribosomal protein L9 [K02939]
  rpsA (CCOY_05930): small subunit ribosomal protein S1 [K02945]
  rpsK (CCOY_02145): small subunit ribosomal protein S11 [K02948]
  rpsL (CCOY_01895): small subunit ribosomal protein S12 [K02950]
  rpsM (CCOY_02140): small subunit ribosomal protein S13 [K02952]
  rpsN (CCOY_04030): small subunit ribosomal protein S14 [K02954]
  rpsO (CCOY_07585): small subunit ribosomal protein S15 [K02956]
  rpsP (CCOY_07875): small subunit ribosomal protein S16 [K02959]
  rpsQ (CCOY_02000): small subunit ribosomal protein S17 [K02961]
  rpsR1 (CCOY_04025): small subunit ribosomal protein S18 [K02963]
  rpsS (CCOY_01975): small subunit ribosomal protein S19 [K02965]
  rpsB (CCOY_07800): small subunit ribosomal protein S2 [K02967]
  rpsC (CCOY_01985): small subunit ribosomal protein S3 [K02982]
  rpsD (CCOY_02150): small subunit ribosomal protein S4 [K02986]
  rpsE (CCOY_02100): small subunit ribosomal protein S5 [K02988]
  rpsF (CCOY_11610): small subunit ribosomal protein S6 [K02990]
  rpsG (CCOY_01900): small subunit ribosomal protein S7 [K02992]
  rpsH (CCOY_02085): small subunit ribosomal protein S8 [K02994]
  rpsI (CCOY_02215): small subunit ribosomal protein S9 [K02996]

This pathway is Ribosome - Corynebacterium coyleae.
KEGG pathway ccoy03010
Class: Genetic Information Processing > Translation
